AMP biosynthesis via de novo pathway in Enterococcus rotai

Class: Purine metabolism. Proteins placed by automatic annotation (unreviewed entries).

Sub-pathway: AMP from IMP
Step 1 of 2: adenylosuccinate synthase (EC 6.3.4.4). Genes: purA (ATZ35_05080, A0A0U2WX06)
  IMP + L-aspartate + GTP = N(6)-(1,2-dicarboxyethyl)-AMP + GDP + phosphate + 2 H(+) [RHEA:15753]
Step 2 of 2: adenylosuccinate lyase (EC 4.3.2.2). Genes: ATZ35_14375 (A0A0U2VVC7)
  (2S)-2-[5-amino-1-(5-phospho-beta-D-ribosyl)imidazole-4-carboxamido]succinate = 5-amino-1-(5-phospho-beta-D-ribosyl)imidazole-4-carboxamide + fumarate [RHEA:23920]
  N(6)-(1,2-dicarboxyethyl)-AMP = fumarate + AMP [RHEA:16853]
